Arginine and proline metabolism in Brachyspira aalborgi PC5538III lc
Subsystem of AGORA2 Brachyspira aalborgi PC5538III lc, a genome-scale metabolic model of Brachyspira aalborgi PC5538III lc, version 2.01. It holds 14 reactions and 16 genes.

1. 5-deoxyadenosine nuclosidase
   5-Deoxyadenosine + H2O => 5-deoxyribose + Adenine  (cytosol)

2. acetylornithine transaminase, EC 2.6.1.11
   N(2)-acetyl-L-ornithine + 2-Oxoglutarate <=> 2-acetamido-5-oxopentanoate + L-glutamate  (cytosol)
   Genes: Brachyspira_aalborgi_PC5538III_lc__.RAST.CDS.2393
   MetaNetX MNXR30610

3. glutamate 5-kinase, EC 2.7.2.11
   ATP + L-glutamate => ADP + L-Glutamate 5-phosphate  (cytosol)
   Genes: Brachyspira_aalborgi_PC5538III_lc__.RAST.CDS.534
   MetaNetX MNXR32778

4. Glutamate-5-semialdehyde dehydrogenase, reversible, EC 1.2.1.41
   L-Glutamate 5-phosphate + H+ + NADPH <=> L-Glutamate 5-semialdehyde + NADP+ + phosphate  (cytosol)
   Genes: Brachyspira_aalborgi_PC5538III_lc__.RAST.CDS.2528
   MetaNetX MNXR2454

5. ornithine transacetylase, EC 2.3.1.35
   N(2)-acetyl-L-ornithine + L-glutamate <=> N-acetyl-L-glutamate(2-) + Ornithine  (cytosol)
   Genes: Brachyspira_aalborgi_PC5538III_lc__.RAST.CDS.2395 or Brachyspira_aalborgi_PC5538III_lc__.RAST.CDS.1895
   MetaNetX MNXR32051

6. acetylglutamate kinase, EC 2.7.2.8
   N-acetyl-L-glutamate(2-) + ATP => N-acetyl-L-gamma-glutamyl phosphate(3-) + ADP  (cytosol)
   Genes: Brachyspira_aalborgi_PC5538III_lc__.RAST.CDS.2394
   MetaNetX MNXR382

7. Carbamate kinase, EC 2.7.2.2
   ATP + CO2 + Ammonium <=> ADP + Carbamoyl phosphate + 2 H+  (cytosol)
   Genes: Brachyspira_aalborgi_PC5538III_lc__.RAST.CDS.672
   MetaNetX MNXR81878

8. L-Erythro-4-Hydroxyglutamate:2-Oxoglutarate Aminotransferase, EC 2.6.1.1
   2-Oxoglutarate + erythro-4-hydroxy-L-glutamate(1-) => 4-hydroxy-2-oxoglutarate(2-) + L-glutamate  (cytosol)
   Genes: Brachyspira_aalborgi_PC5538III_lc__.RAST.CDS.2537 or Brachyspira_aalborgi_PC5538III_lc__.RAST.CDS.2135
   MetaNetX MNXR33771

9. 2-dehydro-3-deoxy-phosphogluconate aldolase, EC 4.1.2.14
   4-hydroxy-2-oxoglutarate(2-) <=> glyoxylate + Pyruvate  (cytosol)
   Genes: Brachyspira_aalborgi_PC5538III_lc__.RAST.CDS.774 and Brachyspira_aalborgi_PC5538III_lc__.RAST.CDS.774
   MetaNetX MNXR1487

10. methylthioadenosine nucleosidase, EC 3.2.2.16
   5-Methylthioadenosine + H2O => 5-Methylthio-D-ribose + Adenine  (cytosol)
   Genes: Brachyspira_aalborgi_PC5538III_lc__.RAST.CDS.154 and Brachyspira_aalborgi_PC5538III_lc__.RAST.CDS.154
   MetaNetX MNXR3638

11. 5-methylthioribose kinase, EC 2.7.1.100
   5-Methylthio-D-ribose + ATP => 5-Methylthio-5-deoxy-D-ribose 1-phosphate + ADP + H+  (cytosol)
   Genes: Brachyspira_aalborgi_PC5538III_lc__.RAST.CDS.1993 or Brachyspira_aalborgi_PC5538III_lc__.RAST.CDS.2238
   MetaNetX MNXR3651

12. 5-Methylthioribose-1-Phosphate Isomerase, EC 5.3.1.23
   5-Methylthio-5-deoxy-D-ribose 1-phosphate <=> 5-Methylthio-5-deoxy-D-ribulose 1-phosphate  (cytosol)
   Genes: Brachyspira_aalborgi_PC5538III_lc__.RAST.CDS.2240 or Brachyspira_aalborgi_PC5538III_lc__.RAST.CDS.1992
   Rhea 19992; KEGG R04420; MetaNetX MNXR101759

13. L-ProlineNADP+ 5-oxidoreductase, EC 1.5.1.2
   NADP+ + L-proline <=> 1-Pyrroline-5-carboxylate + 2 H+ + NADPH  (cytosol)
   Genes: Brachyspira_aalborgi_PC5538III_lc__.RAST.CDS.143
   MetaNetX MNXR7299

14. L-ProlineNAD+ 5-Oxidoreductase, EC 1.5.1.2, 1.5.99.8
   NAD+ + L-proline => 1-Pyrroline-5-carboxylate + 2 H+ + NADH  (cytosol)
   Genes: Brachyspira_aalborgi_PC5538III_lc__.RAST.CDS.143
   Rhea 14108; KEGG R01248; MetaNetX MNXR102303